Organism: Mus musculus (translated from human by orthology)
Evidence: text mining, prediction, high-throughput screens or automatic expansion of pathway diagrams; not curated as such by hand

Text-mined or predicted regulation:
- Znf263 (Zinc finger protein 263) regulates transcription of [this gene product] [PAZAR, DoRothEA confidence D; PMID 19887448]
- Transcription factors without a cited paper, each regulates transcription of [this gene product]: Cebpa, Ctcf, E2f1, Egr1, Esr1, Ets1, Fos, Foxa1, Hnf4a, Mitf, Runx1, Sox2, Stat1, Tal1, Tfap2c, Tp53 [PAZAR, DoRothEA confidence D]; Creb3, Hinfp, Irf9, Mef2c, Nr2f1, Prdm14, Relb [ReMap, DoRothEA confidence D]

Target: Zdhhc19
Identifier: Q810M5
Protein name: Palmitoyltransferase ZDHHC19